Organism: Oryza sativa Kitaake
Source: MapMan bin assignment (PLAZA 5.0)

Peroxidase (11):
OsKitaake02g205300, OsKitaake03g136300, OsKitaake04g046200, OsKitaake04g135100, OsKitaake04g250200, OsKitaake07g285200, OsKitaake08g217300, OsKitaake08g240700, OsKitaake09g180101, OsKitaake12g055100, OsKitaake12g055200

Monodehydroascorbate reductase (5):
OsKitaake02g303600 OsKitaake02g303700 OsKitaake08g032900 OsKitaake08g247700 OsKitaake09g204200

Dehydroascorbate reductase (2):
OsKitaake05g012600, OsKitaake06g090700

Glutathione reductase (3):
OsKitaake02g380100, OsKitaake03g049100, OsKitaake10g096000

Cyt-b561 electron shuttle hemoprotein (7):
OsKitaake10g151400, OsKitaake08g001300, OsKitaake03g315700, OsKitaake02g264900, OsKitaake04g207000, OsKitaake10g009000, OsKitaake08g138300

Metabolism (25):
OsKitaake03g231600, OsKitaake01g127200, OsKitaake01g398700, OsKitaake12g061300, OsKitaake10g097600, OsKitaake04g091100, OsKitaake08g011300, OsKitaake01g437100, OsKitaake12g129200, OsKitaake03g124100, OsKitaake12g031500, OsKitaake02g020000, OsKitaake11g181500, OsKitaake01g284100, OsKitaake08g214600, OsKitaake08g078600, OsKitaake11g189300, OsKitaake09g207000, OsKitaake01g019500, OsKitaake04g313300, OsKitaake04g091200, OsKitaake09g086600, OsKitaake03g242900, OsKitaake11g027800, OsKitaake02g020100

MapMan bin: Redox homeostasis > ascorbate-based redox regulation
Identifier: 10.5
Parent bin: Redox homeostasis
Child terms with annotated genes: Redox homeostasis > ascorbate-based redox regulation > ascorbate peroxidase (APX) (11); Redox homeostasis > ascorbate-based redox regulation > monodehydroascorbate reductase (MDAR) (5); Redox homeostasis > ascorbate-based redox regulation > dehydroascorbate reductase (DHAR) (2); Redox homeostasis > ascorbate-based redox regulation > glutathione reductase (GR) (3); Redox homeostasis > ascorbate-based redox regulation > cyt-b561 electron shuttle hemoprotein (CYBASC) (7); Redox homeostasis > ascorbate-based redox regulation > ascorbate metabolism (25)
